L-tryptophan biosynthesis in Chenopodium quinoa

Class: Amino-acid biosynthesis. Proteins placed by automatic annotation (unreviewed entries).

Sub-pathway: L-tryptophan from chorismate
Step 4 of 5: indole-3-glycerol-phosphate synthase (EC 4.1.1.48). Genes: LOC110728172 (A0A803LAS3), LOC110705575 (A0A803LBP6), LOC110724845 (A0A803LKP4), LOC110683155 (A0A803N394)
  1-(2-carboxyphenylamino)-1-deoxy-D-ribulose 5-phosphate + H(+) = (1S,2R)-1-C-(indol-3-yl)glycerol 3-phosphate + CO2 + H2O [RHEA:23476]
Step 5 of 5: tryptophan synthase (EC 4.2.1.20). Genes: AUR62008941 (A0A803LAQ2), LOC110734423 (A0A803LFJ4), LOC110721005 (A0A803LYF4), LOC110731374 (A0A803M210)
  (1S,2R)-1-C-(indol-3-yl)glycerol 3-phosphate + L-serine = D-glyceraldehyde 3-phosphate + L-tryptophan + H2O [RHEA:10532]

Not placed at a step:
Other members. Genes: AUR62022893 (A0A803M3U4), AUR62028615 (A0A803MFM1)
